A KEGG organism pathway
Organism: Amycolatopsis orientalis (Prokaryotes > Bacteria > Actinomycetota > Amycolatopsis)
Projected from a reference pathway through KEGG orthologs, so not all of it need apply to this organism.

[Reactions]
  O-1-Alk-1-enyl-2-acyl-sn-glycero-3-phosphoethanolamine => 1-Alkenyl-2-acylglycerol. O-1-Alk-1-enyl-2-acyl-sn-glycero-3-phosphoethanolamine + H2O <=> 1-Alkenyl-2-acylglycerol + Ethanolamine phosphate (R07381, EC 3.1.4.3). Catalysed by phospholipase C: SD37_33855, SD37_14535.
  Acylglycerone phosphate => O-Alkylglycerone phosphate. Acylglycerone phosphate + Long-chain alcohol <=> O-Alkylglycerone phosphate + Long-chain acid anion (R04311, EC 2.5.1.26). Catalysed by alkyldihydroxyacetonephosphate synthase: SD37_04515.

The pathway described above: Ether lipid metabolism - Amycolatopsis orientalis
KEGG pathway aori00565
Class: Metabolism > Lipid metabolism
